Minicystis-rosea (paromita98/RECONSTRUCTION-OF-GENOME-SCALE-METABOLIC-MODEL): pyruvate fermentation to hexanol (engineered)
Organism: Minicystis rosea
37 reactions and 12 genes.

1. (S)-3-Hydroxybutanoyl-CoA:NAD+ oxidoreductase (rxn01451_c0), EC 1.1.1.35
   NAD + (S)-3-Hydroxybutyryl-CoA <=> H+ + NADH + Acetoacetyl-CoA  (cytosol)
   Genes: NZ_CP016211_1_11580693_11578555 or NZ_CP016211_1_3588381_3586222

2. Acetyl-CoA:acetyl-CoA C-acetyltransferase (rxn00178_c0), EC 2.3.1.16, 2.3.1.9
   2 Acetyl-CoA <=> CoA + Acetoacetyl-CoA  (cytosol)
   Genes: NZ_CP016211_1_11582027_11580825 or NZ_CP016211_1_11746248_11747453 or NZ_CP016211_1_11976313_11975165 or NZ_CP016211_1_12117659_12118888 or NZ_CP016211_1_13986125_13987357 or NZ_CP016211_1_3589610_3588408 or NZ_CP016211_1_3790429_3789248

3. (S)-3-Hydroxybutanoyl-CoA hydro-lyase (rxn02167_c0), EC 4.2.1.55
   (S)-3-Hydroxybutyryl-CoA <=> H2O + Crotonyl-CoA  (cytosol)

4. (3R)-3-Hydroxybutanoyl-CoA hydro-lyase (rxn02168_c0), EC 4.2.1.55
   (R)-3-Hydroxybutanoyl-CoA <=> H2O + Crotonyl-CoA  (cytosol)

5. rxn03874 (rxn03874_c0), EC 4.2.1.55
   H+ + H2O + Crotonyl-CoA <=> 3-Hydroxybutanoyl-CoA  (cytosol)

6. (S)-3-Hydroxydodecanoyl-CoA hydro-lyase (rxn02911_c0), EC 4.2.1.74
   (S)-3-Hydroxydodecanoyl-CoA <=> H2O + (2E)-Dodecenoyl-CoA  (cytosol)
   Genes: NZ_CP016211_1_11580693_11578555 or NZ_CP016211_1_3588339_3586228

7. (S)-3-Hydroxyhexadecanoyl-CoA:NAD+ oxidoreductase (rxn03239_c0), EC 1.1.1.35
   NAD + (S)-3-Hydroxyhexadecanoyl-CoA <=> H+ + NADH + 3-Oxopalmitoyl-CoA  (cytosol)
   Genes: NZ_CP016211_1_11580693_11578555 or NZ_CP016211_1_3588381_3586222

8. (S)-3-Hydroxyhexadecanoyl-CoA hydro-lyase (rxn03240_c0), EC 4.2.1.74
   (S)-3-Hydroxyhexadecanoyl-CoA <=> H2O + (2E)-Hexadecenoyl-CoA  (cytosol)
   Genes: NZ_CP016211_1_11580693_11578555 or NZ_CP016211_1_3588339_3586228

9. (S)-3-Hydroxydodecanoyl-CoA:NAD+ oxidoreductase (rxn03242_c0), EC 1.1.1.35
   NAD + (S)-3-Hydroxydodecanoyl-CoA <=> H+ + NADH + 3-Oxododecanoyl-CoA  (cytosol)
   Genes: NZ_CP016211_1_11580693_11578555 or NZ_CP016211_1_3588381_3586222

10. (S)-Hydroxydecanoyl-CoA:NAD+ oxidoreductase (rxn03244_c0), EC 1.1.1.35
   NAD + (S)-Hydroxydecanoyl-CoA <=> H+ + NADH + 3-Oxodecanoyl-CoA  (cytosol)
   Genes: NZ_CP016211_1_11580693_11578555 or NZ_CP016211_1_3588381_3586222

11. (S)-Hydroxydecanoyl-CoA hydro-lyase (rxn03245_c0), EC 4.2.1.74
   (S)-Hydroxydecanoyl-CoA <=> H2O + (2E)-Decenoyl-CoA  (cytosol)
   Genes: NZ_CP016211_1_11580693_11578555 or NZ_CP016211_1_3588339_3586228

12. (S)-Hydroxyoctanoyl-CoA:NAD+ oxidoreductase (rxn03246_c0), EC 1.1.1.35
   NAD + (S)-Hydroxyoctanoyl-CoA <=> H+ + NADH + 3-Oxooctanoyl-CoA  (cytosol)
   Genes: NZ_CP016211_1_11580693_11578555 or NZ_CP016211_1_3588381_3586222

13. (S)-Hydroxyoctanoyl-CoA hydro-lyase (rxn03247_c0), EC 4.2.1.74
   (S)-Hydroxyoctanoyl-CoA <=> H2O + (2E)-Octenoyl-CoA  (cytosol)
   Genes: NZ_CP016211_1_11580693_11578555 or NZ_CP016211_1_3588339_3586228

14. (S)-Hydroxyhexanoyl-CoA:NAD+ oxidoreductase (rxn03249_c0), EC 1.1.1.35
   NAD + (S)-Hydroxyhexanoyl-CoA <=> H+ + NADH + 3-Oxohexanoyl-CoA  (cytosol)
   Genes: NZ_CP016211_1_11580693_11578555 or NZ_CP016211_1_3588381_3586222

15. butanoyl-CoA:acetyl-CoA C-butanoyltransferase (rxn00874_c0), EC 2.3.1.16, 2.3.1.9
   Acetyl-CoA + Butyryl-CoA <=> CoA + 3-Oxohexanoyl-CoA  (cytosol)
   Genes: NZ_CP016211_1_11582027_11580759 or NZ_CP016211_1_11746263_11747450

16. (S)-Hydroxyhexanoyl-CoA hydro-lyase (rxn03250_c0), EC 4.2.1.74
   (S)-Hydroxyhexanoyl-CoA <=> H2O + (2E)-Hexenoyl-CoA  (cytosol)
   Genes: NZ_CP016211_1_11580693_11578555 or NZ_CP016211_1_3588339_3586228

17. 3alpha,7alpha,24-trihydroxy-5beta-cholestanoyl-CoA:NAD+ oxidoreductase (rxn03287_c0), EC 1.1.1.35
   NAD + 3alpha,7alpha,24-Trihydroxy-5beta-cholestanoyl-CoA <=> H+ + NADH + 3alpha,7alpha-Dihydroxy-5beta-24-oxocholestanoyl-CoA  (cytosol)
   Genes: NZ_CP016211_1_11580693_11578555 or NZ_CP016211_1_3588381_3586222

18. 3alpha,7alpha,12alpha,24-tetrahydroxy-5beta-cholestanoyl-CoA:NAD+ oxidoreductase (rxn03289_c0), EC 1.1.1.35
   NAD + 3alpha,7alpha,12alpha,24-Tetrahydroxy-5beta-cholestanoyl-CoA <=> H+ + NADH + 3alpha,7alpha,12alpha-Trihydroxy-5beta-24-oxocholestanoyl-CoA  (cytosol)
   Genes: NZ_CP016211_1_11580693_11578555 or NZ_CP016211_1_3588381_3586222

19. 3alpha,7alpha,12alpha,24-tetrahydroxy-5beta-cholestanoyl-CoA:NAD+ oxidoreductase (rxn15495_c0), EC 1.1.1.35
   NAD + (24R,25R)-3alpha,7alpha,12alpha,24-Tetrahydroxy-5beta-cholestan-26- oyl-CoA <=> H+ + NADH + 3alpha,7alpha,12alpha-Trihydroxy-5beta-24-oxocholestanoyl-CoA  (cytosol)
   Genes: NZ_CP016211_1_11580693_11578555 or NZ_CP016211_1_3588381_3586222

20. (3S)-3-Hydroxyacyl-CoA:NAD+ oxidoreductase (rxn03860_c0), EC 1.1.1.35
   NAD + (Hydroxymethylphenyl)succinyl-CoA <=> H+ + NADH + Benzoylsuccinyl-CoA  (cytosol)
   Genes: NZ_CP016211_1_11580693_11578555 or NZ_CP016211_1_3588381_3586222

21. (S)-3-hydroxyacyl-CoA:NAD+ oxidoreductase (rxn04750_c0), EC 1.1.1.35
   H+ + NADH + 3-Oxoadipyl-CoA => NAD + (3S)-3-Hydroxyadipyl-CoA  (cytosol)
   Genes: NZ_CP016211_1_11580693_11578555 or NZ_CP016211_1_3588381_3586222

22. (3S)-3-Hydroxyacyl-CoA:NAD+ oxidoreductase (rxn06037_c0), EC 1.1.1.35
   NAD + (S)-3-Hydroxyacyl-CoA <=> H+ + NADH + 3-Oxoacyl-CoA  (cytosol)
   Genes: NZ_CP016211_1_11580693_11578555 or NZ_CP016211_1_3588381_3586222

23. (3S)-3-Hydroxyacyl-CoA hydro-lyase (rxn06216_c0), EC 4.2.1.74
   (S)-3-Hydroxyacyl-CoA <=> H2O + trans-2-Enoyl-CoA  (cytosol)
   Genes: NZ_CP016211_1_11580693_11578555 or NZ_CP016211_1_3588339_3586228

24. (S)-3-Hydroxytetradecanoyl-CoA:NAD+ oxidoreductase (rxn06777_c0), EC 1.1.1.35
   H+ + NADH + 3-Oxotetradecanoyl-CoA => NAD + (S)-3-Hydroxytetradecanoyl-CoA  (cytosol)
   Genes: NZ_CP016211_1_11580693_11578555 or NZ_CP016211_1_3588381_3586222

25. (S)-3-Hydroxytetradecanoyl-CoA hydro-lyase (rxn03241_c0), EC 4.2.1.74
   (S)-3-Hydroxytetradecanoyl-CoA <=> H2O + (2E)-Tetradecenoyl-CoA  (cytosol)
   Genes: NZ_CP016211_1_11580693_11578555 or NZ_CP016211_1_3588339_3586228

26. rxn07679 (rxn07679_c0), EC 4.2.1.74
   3-Hydroxy-OPC8-CoA <=> H2O + trans-2-Enoyl-OPC8-CoA  (cytosol)
   Genes: NZ_CP016211_1_11580693_11578555 or NZ_CP016211_1_3588339_3586228

27. rxn07680 (rxn07680_c0), EC 1.1.1.35
   NAD + 3-Hydroxy-OPC8-CoA <=> H+ + NADH + 3-Oxo-OPC8-CoA  (cytosol)
   Genes: NZ_CP016211_1_11580693_11578555 or NZ_CP016211_1_3588381_3586222

28. rxn07683 (rxn07683_c0), EC 4.2.1.74
   3-Hydroxy-OPC6-CoA <=> H2O + trans-2-Enoyl-OPC6-CoA  (cytosol)
   Genes: NZ_CP016211_1_11580693_11578555 or NZ_CP016211_1_3588339_3586228

29. rxn07684 (rxn07684_c0), EC 1.1.1.35
   NAD + 3-Hydroxy-OPC6-CoA <=> H+ + NADH + 3-Oxo-OPC6-CoA  (cytosol)
   Genes: NZ_CP016211_1_11580693_11578555 or NZ_CP016211_1_3588381_3586222

30. rxn07687 (rxn07687_c0), EC 4.2.1.74
   3-Hydroxy-OPC4-CoA <=> H2O + trans-2-Enoyl-OPC4-CoA  (cytosol)
   Genes: NZ_CP016211_1_11580693_11578555 or NZ_CP016211_1_3588339_3586228

31. rxn07688 (rxn07688_c0), EC 1.1.1.35
   NAD + 3-Hydroxy-OPC4-CoA <=> H+ + NADH + 3-Oxo-OPC4-CoA  (cytosol)
   Genes: NZ_CP016211_1_11580693_11578555 or NZ_CP016211_1_3588381_3586222

32. 3-hydroxy-5-methylhex-4-enoyl-CoA:NAD+ oxidoreductase (rxn07883_c0), EC 1.1.1.35
   NAD + 3-Hydroxy-5-methylhex-4-enoyl-CoA <=> H+ + NADH + 5-Methyl-3-oxo-4-hexenoyl-CoA  (cytosol)
   Genes: NZ_CP016211_1_11580693_11578555 or NZ_CP016211_1_3588381_3586222

33. 3-hydroxyacyl-CoA dehydrogenase (3-oxooctadecanoyl-CoA) (rxn08700_c0), EC 1.1.1.35
   NAD + (S)-3-Hydroxyoctadecanoyl-CoA => H+ + NADH + 3-Oxostearoyl-CoA  (cytosol)
   Genes: NZ_CP016211_1_11580693_11578555 or NZ_CP016211_1_3588381_3586222

34. 3-Hydroxy-2-methylpropanoate:NAD+ oxidoreductase (rxn15510_c0), EC 1.1.1.35
   NAD + (2R)-3-hydroxy-2-methylpropanoate <=> H+ + NADH + (2S)-2-methyl-3-oxopropanoate  (cytosol)
   Genes: NZ_CP016211_1_11580693_11578555 or NZ_CP016211_1_3588381_3586222

35. pyruvate ferredoxin oxidoreductase (rxn05938_c0), EC 1.2.7.1, 1.2.7.2
   CO2 + H+ + Acetyl-CoA + 2 Reducedferredoxin <=> Pyruvate + CoA + 2 Oxidizedferredoxin  (cytosol)

36. PDH2 (rxn10951_c0), EC 1.2.7.1, 1.2.7.2
   Pyruvate + 2 H+ + CoA + FMN => CO2 + Acetyl-CoA + FMNH2  (cytosol)

37. 2-oxobutanoate:ferredoxin 2-oxidoreductase (CoA-propionylating) (rxn05940_c0), EC 1.2.7.1, 1.2.7.2
   CoA + 2-Oxobutyrate + 2 Oxidizedferredoxin => CO2 + H+ + Propionyl-CoA + 2 Reducedferredoxin  (cytosol)

Genes: NZ_CP016211_1_11582027_11580825, NZ_CP016211_1_11746248_11747453, NZ_CP016211_1_11976313_11975165, NZ_CP016211_1_12117659_12118888, NZ_CP016211_1_13986125_13987357, NZ_CP016211_1_3589610_3588408, NZ_CP016211_1_3790429_3789248, NZ_CP016211_1_11582027_11580759, NZ_CP016211_1_11746263_11747450, NZ_CP016211_1_11580693_11578555, NZ_CP016211_1_3588381_3586222, NZ_CP016211_1_3588339_3586228